Propanoate metabolism - Actinoplanes missouriensis
KEGG pathway ams00640
Organism: Actinoplanes missouriensis (Prokaryotes > Bacteria > Actinomycetota > Actinoplanes)
The steps and any description are KEGG's general ones. This genome's genes are matched to them by orthology.
Class: Metabolism > Carbohydrate metabolism

Propanoyl-CoA metabolism, propanoyl-CoA => succinyl-CoA (module M00741, partly present):
1. Propanoyl-CoA => (S)-Methylmalonyl-CoA. ATP + Propanoyl-CoA + HCO3- <=> ADP + Orthophosphate + (S)-Methylmalonyl-CoA (R01859, EC 6.4.1.3). Catalysed by acetyl-CoA/propionyl-CoA/long-chain acyl-CoA carboxylase, biotin carboxylase, biotin carboxyl carrier protein: AMIS_74520; acetyl-CoA/propionyl-CoA carboxylase carboxyl transferase subunit: AMIS_13060; propionyl-CoA/long-chain acyl-CoA carboxylase carboxyl transferase subunit: AMIS_74440.
2. (S)-Methylmalonyl-CoA <=> (R)-Methylmalonyl-CoA. (R)-Methylmalonyl-CoA <=> (S)-Methylmalonyl-CoA (R02765, EC 5.1.99.1). Catalysed by methylmalonyl-CoA/ethylmalonyl-CoA epimerase: AMIS_71690.
3. (R)-Methylmalonyl-CoA <=> Succinyl-CoA (R00833, EC 5.4.99.2). Catalysed by methylmalonyl-CoA mutase, N-terminal domain: AMIS_74620.

Further reactions:
  Propanoyl-CoA <=> Propenoyl-CoA. Propanoyl-CoA + Oxygen <=> Propenoyl-CoA + Hydrogen peroxide (R12356, EC 1.3.3.6). Catalysed by acyl-CoA oxidase: AMIS_57460.
  Propenoyl-CoA <=> 3-Hydroxypropionyl-CoA. 3-Hydroxypropionyl-CoA <=> Propenoyl-CoA + H2O (R03045, EC 4.2.1.17). Catalysed by enoyl-CoA hydratase: AMIS_71500; 3-hydroxyacyl-CoA dehydrogenase / enoyl-CoA hydratase / 3-hydroxybutyryl-CoA epimerase: AMIS_60620.
  3-Oxopropanoate => Acetyl-CoA. 3-Oxopropanoate + CoA + NAD+ <=> Acetyl-CoA + CO2 + NADH + H+ (R00705, EC 1.2.1.18, 1.2.1.27). Catalysed by malonate-semialdehyde dehydrogenase (acetylating) / methylmalonate-semialdehyde dehydrogenase: AMIS_37580, iolA (AMIS_48600).
  3-Oxopropanoate => Acetyl-CoA. 3-Oxopropanoate + CoA + NADP+ <=> Acetyl-CoA + CO2 + NADPH + H+ (R00706, EC 1.2.1.18). Catalysed by malonate-semialdehyde dehydrogenase (acetylating) / methylmalonate-semialdehyde dehydrogenase: AMIS_37580, iolA.
  (Z)-But-2-ene-1,2,3-tricarboxylate <=> (2S,3R)-3-Hydroxybutane-1,2,3-tricarboxylate. (2S,3R)-3-Hydroxybutane-1,2,3-tricarboxylate <=> (Z)-But-2-ene-1,2,3-tricarboxylate + H2O (R04425, EC 4.2.1.99). Catalysed by aconitate hydratase A / 2-methylisocitrate dehydratase: AMIS_16520.
  (2S,3R)-3-Hydroxybutane-1,2,3-tricarboxylate <=> Succinate. (2S,3R)-3-Hydroxybutane-1,2,3-tricarboxylate <=> Pyruvate + Succinate (R00409, EC 4.1.3.30). Catalysed by isocitrate/methylisocitrate lyase: AMIS_52590.
  Propanoyl-CoA <=> Propionyladenylate. Propionyladenylate + CoA <=> AMP + Propanoyl-CoA (R00926, EC 6.2.1.1, 6.2.1.17). Catalysed by acetyl-CoA synthetase: AMIS_25560, AMIS_3110; propionyl-CoA synthetase: AMIS_38010.
  Propionyladenylate <=> Propanoate. ATP + Propanoate <=> Diphosphate + Propionyladenylate (R01354, EC 6.2.1.1, 6.2.1.17). Catalysed by acetyl-CoA synthetase: AMIS_25560, AMIS_3110; propionyl-CoA synthetase: AMIS_38010.
  Propanoyl phosphate <=> Propanoyl-CoA. Propanoyl-CoA + Orthophosphate <=> Propanoyl phosphate + CoA (R00921, EC 2.3.1.8). Catalysed by phosphate acetyltransferase: AMIS_72800.
  2-Oxobutanoate <=> Propanoyl-CoA. 2-Oxobutanoate + CoA <=> Propanoyl-CoA + Formate (R06987, EC 2.3.1.54). Catalysed by formate C-acetyltransferase: AMIS_58960.
  Thiamin diphosphate + 2-Oxobutanoate => 2-(alpha-Hydroxypropyl)thiamine diphosphate. 2-Oxobutanoate + Thiamin diphosphate <=> 2-(alpha-Hydroxypropyl)thiamine diphosphate + CO2 (R10996, EC 1.2.4.4). Catalysed by 2-oxoisovalerate dehydrogenase E1 component subunit alpha: AMIS_33710, AMIS_47020, AMIS_780; 2-oxoisovalerate dehydrogenase E1 component subunit beta: AMIS_33700, AMIS_770; 2-oxoisovalerate dehydrogenase E1 component: AMIS_13190.
  2-(alpha-Hydroxypropyl)thiamine diphosphate + Enzyme N6-(lipoyl)lysine <=> Enzyme N6-(S-propyldihydrolipoyl)lysine + Thiamin diphosphate (R10997, EC 1.2.4.4). Catalysed by 2-oxoisovalerate dehydrogenase E1 component subunit alpha: AMIS_33710, AMIS_47020, AMIS_780; 2-oxoisovalerate dehydrogenase E1 component subunit beta: AMIS_33700, AMIS_770; 2-oxoisovalerate dehydrogenase E1 component: AMIS_13190.
  Enzyme N6-(S-propyldihydrolipoyl)lysine => Enzyme N6-(dihydrolipoyl)lysine + Propanoyl-CoA. Propanoyl-CoA + Enzyme N6-(dihydrolipoyl)lysine <=> CoA + Enzyme N6-(S-propyldihydrolipoyl)lysine (R10998, EC 2.3.1.168). Catalysed by 2-oxoisovalerate dehydrogenase E2 component (dihydrolipoyl transacylase): AMIS_33690, AMIS_760.
  Enzyme N6-(dihydrolipoyl)lysine => Enzyme N6-(lipoyl)lysine. Enzyme N6-(dihydrolipoyl)lysine + NAD+ <=> Enzyme N6-(lipoyl)lysine + NADH + H+ (R07618, EC 1.8.1.4). Catalysed by dihydrolipoyl dehydrogenase: AMIS_13890.
  Propanoate <=> Propanoyl phosphate. ATP + Propanoate <=> ADP + Propanoyl phosphate (R01353, EC 2.7.2.1). Catalysed by acetate kinase: AMIS_72810.
  beta-Alanine <=> 3-Oxopropanoate. beta-Alanine + 2-Oxoglutarate <=> 3-Oxopropanoate + L-Glutamate (R00908, EC 2.6.1.19). Catalysed by 4-aminobutyrate aminotransferase: AMIS_54840; 4-aminobutyrate aminotransferase / (S)-3-amino-2-methylpropionate transaminase / 5-aminovalerate transaminase: AMIS_23980, AMIS_37710.
  Acetyl-CoA => Malonyl-CoA. ATP + Acetyl-CoA + HCO3- <=> ADP + Orthophosphate + Malonyl-CoA (R00742, EC 6.4.1.2). Catalysed by acetyl-CoA carboxylase, biotin carboxylase subunit: AMIS_250; acetyl-CoA carboxylase biotin carboxyl carrier protein: AMIS_73000; acetyl-CoA/propionyl-CoA/long-chain acyl-CoA carboxylase, biotin carboxylase, biotin carboxyl carrier protein: AMIS_74520; acetyl-CoA/propionyl-CoA carboxylase carboxyl transferase subunit: AMIS_13060.
  (S)-Methylmalonate semialdehyde => Propanoyl-CoA. (S)-Methylmalonate semialdehyde + CoA + NAD+ <=> Propanoyl-CoA + CO2 + NADH + H+ (R00935, EC 1.2.1.27). Catalysed by malonate-semialdehyde dehydrogenase (acetylating) / methylmalonate-semialdehyde dehydrogenase: AMIS_37580, iolA.
  Succinate <=> Succinyl-CoA. ATP + Succinate + CoA <=> ADP + Orthophosphate + Succinyl-CoA (R00405, EC 6.2.1.5). Catalysed by succinyl-CoA synthetase alpha subunit: AMIS_7170; succinyl-CoA synthetase beta subunit: AMIS_7160.

Compounds on the reference map, across all species:
Acetyl-CoA; Succinate; Thiamin diphosphate; Malonyl-CoA; Succinyl-CoA; beta-Alanine; Propanoyl-CoA; 2-Oxobutanoate; Glycerone phosphate; Propanoate; (S)-Lactate; 3-Oxopropanoate; (S)-Lactaldehyde; Propanal; Acrylic acid; Methylglyoxal; Propane-1,2-diol; (S)-Methylmalonyl-CoA; Propynoate; Lactoyl-CoA; Propenoyl-CoA; 3-Hydroxypropanoate; (R)-Methylmalonyl-CoA; Methylmalonate; 2-Methylcitrate; beta-Alanyl-CoA; Propanoyl phosphate; (Z)-But-2-ene-1,2,3-tricarboxylate; (2S,3R)-3-Hydroxybutane-1,2,3-tricarboxylate; Hydroxyacetone; 3-Hydroxypropionyl-CoA; Propane-1-ol; Propionyladenylate; 2-Hydroxybutanoic acid; 3-Oxopropionyl-CoA; (S)-Methylmalonate semialdehyde; Enzyme N6-(lipoyl)lysine; Enzyme N6-(dihydrolipoyl)lysine; 2-(alpha-Hydroxypropyl)thiamine diphosphate; Enzyme N6-(S-propyldihydrolipoyl)lysine; 2-Methyl-trans-aconitate

Related pathways:
  Glycolysis / Gluconeogenesis; Citrate cycle (TCA cycle); Glycine, serine and threonine metabolism; Cysteine and methionine metabolism; Valine, leucine and isoleucine degradation; beta-Alanine metabolism; Pyruvate metabolism; C5-Branched dibasic acid metabolism; Pantothenate and CoA biosynthesis
